Organism: Parasphingopyxis lamellibrachiae. Proteins placed by automatic annotation (unreviewed entries).

Sub-pathway: 5-phospho-alpha-D-ribose 1-diphosphate from D-ribose 5-phosphate (route I)
Step 1 of 1: ribose-phosphate diphosphokinase (EC 2.7.6.1). Genes: prs (DFR46_2176, A0A3D9FHK5)
  D-ribose 5-phosphate + ATP = 5-phospho-alpha-D-ribose 1-diphosphate + AMP + H(+) [RHEA:15609]

Pathway: 5-phospho-alpha-D-ribose 1-diphosphate biosynthesis (metabolic intermediate biosynthesis) in Parasphingopyxis lamellibrachiae.
